ecHepG2_batch (ecModels, ecHepG2): Glutathione metabolism
Organism: Homo sapiens
76 reactions and 28 genes.

1. (arm) (arm_HMR_4120)
   2 GSH + H2O2 => pmet_HMR_4120  (extracellular)
   Genes: GPX7 or PRDX1 or PRDX6 or PRDX5 or GPX8 or PRDX3 or GPX4 or PRDX2 or GPX2 or GPX3 or GPX1

2. (No1) (HMR_4120No1)
   4.1459e-07 prot_Q96SL4 + pmet_HMR_4120 => GSSG + 2 H2O  (extracellular)
   Genes: GPX7

3. (No2) (HMR_4120No2)
   2.9026e-07 prot_Q06830 + pmet_HMR_4120 => GSSG + 2 H2O  (extracellular)
   Genes: PRDX1

4. (No3) (HMR_4120No3)
   2.9026e-07 prot_P30041 + pmet_HMR_4120 => GSSG + 2 H2O  (extracellular)
   Genes: PRDX6

5. (No4) (HMR_4120No4)
   2.9026e-07 prot_P30044 + pmet_HMR_4120 => GSSG + 2 H2O  (extracellular)
   Genes: PRDX5

6. (No5) (HMR_4120No5)
   4.1459e-07 prot_Q8TED1 + pmet_HMR_4120 => GSSG + 2 H2O  (extracellular)
   Genes: GPX8

7. (No6) (HMR_4120No6)
   2.9026e-07 prot_P30048 + pmet_HMR_4120 => GSSG + 2 H2O  (extracellular)
   Genes: PRDX3

8. (No7) (HMR_4120No7)
   3.0525e-06 prot_P36969 + pmet_HMR_4120 => GSSG + 2 H2O  (extracellular)
   Genes: GPX4

9. (No8) (HMR_4120No8)
   2.9026e-07 prot_P32119 + pmet_HMR_4120 => GSSG + 2 H2O  (extracellular)
   Genes: PRDX2

10. (No9) (HMR_4120No9)
   4.1459e-07 prot_P18283 + pmet_HMR_4120 => GSSG + 2 H2O  (extracellular)
   Genes: GPX2

11. (No10) (HMR_4120No10)
   4.1459e-07 prot_P22352 + pmet_HMR_4120 => GSSG + 2 H2O  (extracellular)
   Genes: GPX3

12. (No11) (HMR_4120No11)
   4.1459e-07 prot_P07203 + pmet_HMR_4120 => GSSG + 2 H2O  (extracellular)
   Genes: GPX1

13. (arm) (arm_HMR_4176)
   GSH + H2O => pmet_HMR_4176  (extracellular)
   Genes: GGT5 or GGT1 or GGTLC2 or GGT7 or GGT2

14. (No1) (HMR_4176No1)
   2.4155e-07 prot_P36269 + pmet_HMR_4176 => cys-gly + glutamate  (extracellular)
   Genes: GGT5

15. (arm) (arm_HMR_4329)
   cys-gly + H2O => pmet_HMR_4329  (extracellular)
   Genes: LAP3 or NPEPPS or ANPEP

16. (No1) (HMR_4329No1)
   2.3481e-06 prot_P28838 + pmet_HMR_4329 => cysteine + glycine  (extracellular)
   Genes: LAP3

17. (No2) (HMR_4329No2)
   1.9701e-06 prot_P55786 + pmet_HMR_4329 => cysteine + glycine  (extracellular)
   Genes: NPEPPS

18. (No3) (HMR_4329No3)
   9.1676e-07 prot_P15144 + pmet_HMR_4329 => cysteine + glycine  (extracellular)
   Genes: ANPEP

19. (No2) (HMR_4176No2)
   2.4155e-07 prot_P19440 + pmet_HMR_4176 => cys-gly + glutamate  (extracellular)
   Genes: GGT1

20. (No3) (HMR_4176No3)
   2.4155e-07 prot_Q14390 + pmet_HMR_4176 => cys-gly + glutamate  (extracellular)
   Genes: GGTLC2

21. (No4) (HMR_4176No4)
   2.4155e-07 prot_Q9UJ14 + pmet_HMR_4176 => cys-gly + glutamate  (extracellular)
   Genes: GGT7

22. (No5) (HMR_4176No5)
   2.4155e-07 prot_P36268 + pmet_HMR_4176 => cys-gly + glutamate  (extracellular)
   Genes: GGT2

23. (No1) (HMR_3868No1)
   GSSG [cytosol] + H+ [cytosol] + NADH [cytosol] + 1.3228e-06 prot_P00390 [extracellular] => 2 GSH [cytosol] + NAD+ [cytosol]
   Genes: GSR

24. (arm) (arm_HMR_4116)
   2 GSH + H2O2 => pmet_HMR_4116  (cytosol)
   Genes: GPX7 or PRDX1 or PRDX6 or PRDX5 or GPX8 or PRDX3 or GPX4 or PRDX2 or GPX2 or GPX3 or GPX1

25. (No1) (HMR_4116No1)
   pmet_HMR_4116 [cytosol] + 4.1459e-07 prot_Q96SL4 [extracellular] => GSSG [cytosol] + 2 H2O [cytosol]
   Genes: GPX7

26. (No2) (HMR_4116No2)
   pmet_HMR_4116 [cytosol] + 2.9026e-07 prot_Q06830 [extracellular] => GSSG [cytosol] + 2 H2O [cytosol]
   Genes: PRDX1

27. (No3) (HMR_4116No3)
   2.9026e-07 prot_P30041 [extracellular] + pmet_HMR_4116 [cytosol] => GSSG [cytosol] + 2 H2O [cytosol]
   Genes: PRDX6

28. (No4) (HMR_4116No4)
   pmet_HMR_4116 [cytosol] + 2.9026e-07 prot_P30044 [extracellular] => GSSG [cytosol] + 2 H2O [cytosol]
   Genes: PRDX5

29. (No5) (HMR_4116No5)
   pmet_HMR_4116 [cytosol] + 4.1459e-07 prot_Q8TED1 [extracellular] => GSSG [cytosol] + 2 H2O [cytosol]
   Genes: GPX8

30. (No6) (HMR_4116No6)
   pmet_HMR_4116 [cytosol] + 2.9026e-07 prot_P30048 [extracellular] => GSSG [cytosol] + 2 H2O [cytosol]
   Genes: PRDX3

31. (No7) (HMR_4116No7)
   pmet_HMR_4116 [cytosol] + 3.0525e-06 prot_P36969 [extracellular] => GSSG [cytosol] + 2 H2O [cytosol]
   Genes: GPX4

32. (No8) (HMR_4116No8)
   pmet_HMR_4116 [cytosol] + 2.9026e-07 prot_P32119 [extracellular] => GSSG [cytosol] + 2 H2O [cytosol]
   Genes: PRDX2

33. (No9) (HMR_4116No9)
   pmet_HMR_4116 [cytosol] + 4.1459e-07 prot_P18283 [extracellular] => GSSG [cytosol] + 2 H2O [cytosol]
   Genes: GPX2

34. (No10) (HMR_4116No10)
   pmet_HMR_4116 [cytosol] + 4.1459e-07 prot_P22352 [extracellular] => GSSG [cytosol] + 2 H2O [cytosol]
   Genes: GPX3

35. (No11) (HMR_4116No11)
   pmet_HMR_4116 [cytosol] + 4.1459e-07 prot_P07203 [extracellular] => GSSG [cytosol] + 2 H2O [cytosol]
   Genes: GPX1

36. (arm) (arm_HMR_4175)
   GSH + H2O => pmet_HMR_4175  (cytosol)
   Genes: GGT5 or GGT1 or GGTLC2 or GGT7 or GGT2

37. (No1) (HMR_4175No1)
   pmet_HMR_4175 [cytosol] + 2.4155e-07 prot_P36269 [extracellular] => cys-gly [cytosol] + glutamate [cytosol]
   Genes: GGT5

38. (arm) (arm_HMR_4328)
   cys-gly + H2O => pmet_HMR_4328  (cytosol)
   Genes: LAP3 or NPEPPS or ANPEP

39. (No1) (HMR_4328No1)
   pmet_HMR_4328 [cytosol] + 2.3481e-06 prot_P28838 [extracellular] => cysteine [cytosol] + glycine [cytosol]
   Genes: LAP3

40. (arm) (arm_HMR_4324)
   ATP + cysteine + glutamate => pmet_HMR_4324  (cytosol)
   Genes: GCLC or GCLM

41. (No1) (HMR_4324No1)
   pmet_HMR_4324 [cytosol] + 3.3875e-05 prot_P48506 [extracellular] => ADP [cytosol] + gamma-glutamyl-cysteine [cytosol] + Pi [cytosol]
   Genes: GCLC

42. (No1) (HMR_4326No1)
   ATP [cytosol] + gamma-glutamyl-cysteine [cytosol] + glycine [cytosol] + 1.7715e-05 prot_P48637 [extracellular] => ADP [cytosol] + GSH [cytosol] + Pi [cytosol]
   Genes: GSS

43. (arm) (arm_HMR_8769)
   alanine + GSH => pmet_HMR_8769  (cytosol)
   Genes: GGT5 or GGT1 or GGT7

44. (No1) (HMR_8769No1)
   2.4155e-07 prot_P36269 [extracellular] + pmet_HMR_8769 [cytosol] => (5-L-glutamyl)-L-amino acid [extracellular] + cys-gly [extracellular]
   Genes: GGT5

45. (arm) (arm_HMR_8770)
   (5-L-glutamyl)-L-amino acid => pmet_HMR_8770  (extracellular)
   Genes: GGCT or GGACT

46. (No1) (HMR_8770No1)
   1.5179e-05 prot_O75223 [extracellular] + pmet_HMR_8770 [extracellular] => 5-oxoproline [cytosol] + alanine [cytosol]
   Genes: GGCT

47. (No1) (HMR_3889No1)
   5-oxoproline [cytosol] + ATP [cytosol] + 2 H2O [cytosol] + 0.0023742 prot_O14841 [extracellular] => ADP [cytosol] + glutamate [cytosol] + Pi [cytosol]
   Genes: OPLAH

48. (No2) (HMR_8770No2)
   1.5179e-05 prot_Q9BVM4 [extracellular] + pmet_HMR_8770 [extracellular] => 5-oxoproline [cytosol] + alanine [cytosol]
   Genes: GGACT

49. (No2) (HMR_8769No2)
   2.4155e-07 prot_P19440 [extracellular] + pmet_HMR_8769 [cytosol] => (5-L-glutamyl)-L-amino acid [extracellular] + cys-gly [extracellular]
   Genes: GGT1

50. (No3) (HMR_8769No3)
   2.4155e-07 prot_Q9UJ14 [extracellular] + pmet_HMR_8769 [cytosol] => (5-L-glutamyl)-L-amino acid [extracellular] + cys-gly [extracellular]
   Genes: GGT7

51. (arm) (arm_HMR_4708)
   gamma-glutamyl-cysteine => pmet_HMR_4708  (cytosol)
   Genes: GGCT or GGACT

52. (No1) (HMR_4708No1)
   pmet_HMR_4708 [cytosol] + 1.5179e-05 prot_O75223 [extracellular] => 5-oxoproline [cytosol] + cysteine [cytosol]
   Genes: GGCT

53. (No2) (HMR_4708No2)
   pmet_HMR_4708 [cytosol] + 1.5179e-05 prot_Q9BVM4 [extracellular] => 5-oxoproline [cytosol] + cysteine [cytosol]
   Genes: GGACT

54. (No2) (HMR_4324No2)
   pmet_HMR_4324 [cytosol] + 3.3875e-05 prot_P48507 [extracellular] => ADP [cytosol] + gamma-glutamyl-cysteine [cytosol] + Pi [cytosol]
   Genes: GCLM

55. (No2) (HMR_4328No2)
   pmet_HMR_4328 [cytosol] + 1.9701e-06 prot_P55786 [extracellular] => cysteine [cytosol] + glycine [cytosol]
   Genes: NPEPPS

56. (No3) (HMR_4328No3)
   pmet_HMR_4328 [cytosol] + 9.1676e-07 prot_P15144 [extracellular] => cysteine [cytosol] + glycine [cytosol]
   Genes: ANPEP

57. (No2) (HMR_4175No2)
   pmet_HMR_4175 [cytosol] + 2.4155e-07 prot_P19440 [extracellular] => cys-gly [cytosol] + glutamate [cytosol]
   Genes: GGT1

58. (No3) (HMR_4175No3)
   pmet_HMR_4175 [cytosol] + 2.4155e-07 prot_Q14390 [extracellular] => cys-gly [cytosol] + glutamate [cytosol]
   Genes: GGTLC2

59. (No4) (HMR_4175No4)
   pmet_HMR_4175 [cytosol] + 2.4155e-07 prot_Q9UJ14 [extracellular] => cys-gly [cytosol] + glutamate [cytosol]
   Genes: GGT7

60. (No5) (HMR_4175No5)
   pmet_HMR_4175 [cytosol] + 2.4155e-07 prot_P36268 [extracellular] => cys-gly [cytosol] + glutamate [cytosol]
   Genes: GGT2

61. (No1) (HMR_3869No1)
   GSSG [mitochondria] + H+ [mitochondria] + NADH [mitochondria] + 1.3228e-06 prot_P00390 [extracellular] => 2 GSH [mitochondria] + NAD+ [mitochondria]
   Genes: GSR

62. (arm) (arm_HMR_4121)
   2 GSH + H2O2 => pmet_HMR_4121  (mitochondria)
   Genes: GPX7 or PRDX1 or PRDX6 or PRDX5 or GPX8 or PRDX3 or GPX4 or PRDX2 or GPX2 or GPX3 or GPX1

63. (No1) (HMR_4121No1)
   4.1459e-07 prot_Q96SL4 [extracellular] + pmet_HMR_4121 [mitochondria] => GSSG [mitochondria] + 2 H2O [mitochondria]
   Genes: GPX7

64. (No2) (HMR_4121No2)
   2.9026e-07 prot_Q06830 [extracellular] + pmet_HMR_4121 [mitochondria] => GSSG [mitochondria] + 2 H2O [mitochondria]
   Genes: PRDX1

65. (No3) (HMR_4121No3)
   2.9026e-07 prot_P30041 [extracellular] + pmet_HMR_4121 [mitochondria] => GSSG [mitochondria] + 2 H2O [mitochondria]
   Genes: PRDX6

66. (No4) (HMR_4121No4)
   2.9026e-07 prot_P30044 [extracellular] + pmet_HMR_4121 [mitochondria] => GSSG [mitochondria] + 2 H2O [mitochondria]
   Genes: PRDX5

67. (No5) (HMR_4121No5)
   4.1459e-07 prot_Q8TED1 [extracellular] + pmet_HMR_4121 [mitochondria] => GSSG [mitochondria] + 2 H2O [mitochondria]
   Genes: GPX8

68. (No6) (HMR_4121No6)
   2.9026e-07 prot_P30048 [extracellular] + pmet_HMR_4121 [mitochondria] => GSSG [mitochondria] + 2 H2O [mitochondria]
   Genes: PRDX3

69. (No7) (HMR_4121No7)
   3.0525e-06 prot_P36969 [extracellular] + pmet_HMR_4121 [mitochondria] => GSSG [mitochondria] + 2 H2O [mitochondria]
   Genes: GPX4

70. (No8) (HMR_4121No8)
   2.9026e-07 prot_P32119 [extracellular] + pmet_HMR_4121 [mitochondria] => GSSG [mitochondria] + 2 H2O [mitochondria]
   Genes: PRDX2

71. (No9) (HMR_4121No9)
   4.1459e-07 prot_P18283 [extracellular] + pmet_HMR_4121 [mitochondria] => GSSG [mitochondria] + 2 H2O [mitochondria]
   Genes: GPX2

72. (No10) (HMR_4121No10)
   4.1459e-07 prot_P22352 [extracellular] + pmet_HMR_4121 [mitochondria] => GSSG [mitochondria] + 2 H2O [mitochondria]
   Genes: GPX3

73. (No11) (HMR_4121No11)
   4.1459e-07 prot_P07203 [extracellular] + pmet_HMR_4121 [mitochondria] => GSSG [mitochondria] + 2 H2O [mitochondria]
   Genes: GPX1

74. (No1) (HMR_3933No1)
   formylglutathione [cytosol] + H+ [cytosol] + NADH [cytosol] + 5.4466e-07 prot_P11766 [extracellular] => hydroxymethylglutathione [cytosol] + NAD+ [cytosol]
   Genes: ADH5

75. (reversible) (No1) (HMR_3933_REVNo1)
   hydroxymethylglutathione [cytosol] + NAD+ [cytosol] + 1.5288e-07 prot_P11766 [extracellular] => formylglutathione [cytosol] + H+ [cytosol] + NADH [cytosol]
   Genes: ADH5

76. (No1) (HMR_3937No1)
   formylglutathione [cytosol] + H2O [cytosol] + 4.9374e-08 prot_P10768 [extracellular] => formate [cytosol] + GSH [cytosol]
   Genes: ESD

Genes: GSR, OPLAH, ADH5, ESD, GPX7, PRDX1, PRDX6, PRDX5, GPX8, PRDX3, GPX4, PRDX2, GPX2, GPX3, GPX1, GGT5, GGT1, GGTLC2, GGT7, GGT2, GCLC, GCLM, GSS, LAP3, NPEPPS, ANPEP, GGCT, GGACT